Secondary metabolism > betaines > glycinebetaine biosynthesis > choline monooxygenase
Elaeis guineensis, MapMan bin assignment (PLAZA 5.0)

Identifier: 9.3.1.1
Parent bin: Secondary metabolism > betaines > glycinebetaine biosynthesis

Genes assigned to this bin (1):
- p5.00_sc00077_p0092
